Organism: Armillaria solidipes. Proteins placed by automatic annotation (unreviewed entries).

Sub-pathway: (R)-pantoate from 3-methyl-2-oxobutanoate
Step 1 of 2: 3-methyl-2-oxobutanoate hydroxymethyltransferase (EC 2.1.2.11). Genes: ARMSODRAFT_951509 (A0A2H3BYA3)
  (6R)-5,10-methylene-5,6,7,8-tetrahydrofolate + 3-methyl-2-oxobutanoate + H2O = 2-dehydropantoate + (6S)-5,6,7,8-tetrahydrofolate [RHEA:11824]

Sub-pathway: (R)-pantothenate from (R)-pantoate and beta-alanine
Step 1 of 1: pantoate--beta-alanine ligase (AMP-forming) (EC 6.3.2.1). Genes: ARMSODRAFT_957580 (A0A2H3C1P8)
  (R)-pantoate + beta-alanine + ATP = (R)-pantothenate + AMP + diphosphate + H(+) [RHEA:10912]

Pathway: (R)-pantothenate biosynthesis (cofactor biosynthesis) in Armillaria solidipes.
